Organism: Rattus norvegicus (translated from human by orthology)
Evidence: text mining, prediction, high-throughput screens or automatic expansion of pathway diagrams; not curated as such by hand

Text-mined or predicted regulation:
- A6HB98 induces transcription of [this gene product] [ExTRI; PMID 15657367]
- Arnt induces transcription of [this gene product] [ExTRI; PMID 17466327]
- Dbp (D site-binding protein) induces transcription of [this gene product] [ExTRI; PMID 10490589]
- Esr1 induces transcription of [this gene product] [ExTRI; PMID 11893774]
- Myod1 induces transcription of [this gene product] [ExTRI; PMID 7629148]
- Nfe2l2 (Nuclear factor erythroid 2-related factor 2) induces transcription of [this gene product] [ExTRI; PMID 17303623]
- Nfkb1 induces transcription of [this gene product] [ExTRI; PMID 11038357]
- Transcription factors without a cited paper, each regulates transcription of [this gene product]: A0A8I5ZMQ8, Egr1, Foxp1 [PAZAR, DoRothEA confidence D]

Target: A0A8I6GHG7
Identifier: A0A8I6GHG7